A KEGG organism pathway
Organism: Rhizobium binae (Prokaryotes > Bacteria > Alphaproteobacteria > Rhizobium)
Derived from the reference map by orthology, which does not show that the pathway is active here.

## Genes
J2J99_33830: HlyD family type I secretion periplasmic adaptor subunit [K11003]
J2J99_33835: peptidase domain-containing ABC transporter [K11004]
secD (J2J99_03355): protein translocase subunit SecD [K12257]
secDF (J2J99_09510): protein translocase subunit SecDF [K12257]
secE (J2J99_08510): preprotein translocase subunit SecE [K03073]
secG (J2J99_11425): preprotein translocase subunit SecG [K03075]
secY (J2J99_08680): preprotein translocase subunit SecY [K03076]
yajC (J2J99_09505): preprotein translocase subunit YajC [K03210]
yidC (J2J99_02400): membrane protein insertase YidC [K03217]
secA (J2J99_19985): preprotein translocase subunit SecA [K03070; EC 7.4.2.8]
ftsY (J2J99_21060): signal recognition particle-docking protein FtsY [K03110]
secB (J2J99_00035): protein-export chaperone SecB [K03071]
ffh (J2J99_21080): signal recognition particle protein [K03106; EC 3.6.5.4]
J2J99_09465: twin-arginine translocase TatA/TatE family subunit [K03116]
tatB (J2J99_09470): twin-arginine translocase subunit TatB [K03117]
tatC (J2J99_09475): twin-arginine translocase subunit TatC [K03118]
J2J99_26050: transglycosylase SLT domain-containing protein [K03194]
J2J99_26055: TrbC/VIRB2 family protein [K03197]
J2J99_31875: TrbC/VirB2 family protein [K03197]
J2J99_31880: VirB3 family type IV secretion system protein [K03198]
J2J99_31915: TrbG/VirB9 family P-type conjugative transfer protein [K03204]
J2J99_31905: type IV secretion system protein [K03201]
J2J99_31910: type VI secretion protein [K03203]
virB10 (J2J99_31920): type IV secretion system protein VirB10 [K03195]
J2J99_31885: VirB4 family type IV secretion/conjugal transfer ATPase [K03199; EC 7.4.2.8]
virB11 (J2J99_31925): P-type DNA transfer ATPase VirB11 [K03196; EC 7.4.2.8]
traG (J2J99_30520): Ti-type conjugative transfer system protein TraG [K03205; EC 7.4.2.8]
traG (J2J99_31360): Ti-type conjugative transfer system protein TraG [K03205; EC 7.4.2.8]
J2J99_31930: type IV secretory system conjugative DNA transfer family protein [K03205; EC 7.4.2.8]
tssI (J2J99_32480): type VI secretion system tip protein VgrG [K11904]
J2J99_32500: type VI secretion system tube protein Hcp [K11903]
tssM (J2J99_32535): type VI secretion system membrane subunit TssM [K11891]
icmH (J2J99_32530): type IVB secretion system protein IcmH/DotU [K11892]
J2J99_32525: hypothetical protein [K11913]

Name of this pathway: Bacterial secretion system - Rhizobium binae
KEGG pathway rbq03070
Class: Environmental Information Processing > Membrane transport

Gram-negative bacteria secrete a wide range of proteins whose functions include biogenesis of organelles, such as pilli and flagella, nutrient acquisition, virulence, and efflux of drugs and other toxins. Six distinct secretion systems have been shown to mediate protein export through the inner and outer membranes of Gram-negative bacteria. These pathways are highly conserved throughout the Gram-negative bacterial species. In Gram-positive bacteria, secreted proteins are commonly translocated across the single membrane by the Sec pathway or the two-arginine (Tat) pathway.
